Pathway: Glycosphingolipid biosynthesis - lacto and neolacto series - Anolis sagrei ordinatus (Brown anole)
KEGG pathway asao00601
Organism: Anolis sagrei ordinatus (Brown anole) (Eukaryotes > Animals > Reptiles > Squamata)
Projected from a reference pathway through KEGG orthologs, so not all of it need apply to this organism.
Class: Metabolism > Glycan biosynthesis and metabolism

Glycosphingolipid biosynthesis, lacto-series, LacCer => Lc4Cer (module M00070, complete in this genome)
1. Lactosylceramide => Lc3Cer. UDP-N-acetyl-D-glucosamine + Lactosylceramide <=> UDP + Lc3Cer (R05971, EC 2.4.1.206). Catalysed by beta-1,3-N-acetylglucosaminyltransferase 5: B3GNT5 (132770470).
2. Lc3Cer => Lc4Cer. UDP-D-galactose + Lc3Cer <=> UDP + Lc4Cer (R06006, EC 2.4.1.86). Catalysed by beta-1,3-galactosyltransferase 5: 132771837; beta-1,3-galactosyltransferase 1: B3GALT1 (132776589); beta-1,3-galactosyltransferase 2: 132766550, B3GALT2 (132774430).

Further reactions
Lc3Cer => Paragloboside. UDP-D-galactose + Lc3Cer <=> UDP + Paragloboside (R05977, EC 2.4.1.275, 2.4.1.-). Catalysed by beta-1,4-galactosyltransferase 1: B4GALT1 (132768145); beta-1,4-galactosyltransferase 2: B4GALT2 (132773826); beta-1,4-galactosyltransferase 3: B4GALT3 (132764341), 132772080, 132777233, 132780308; beta-1,4-galactosyltransferase 4: B4GALT4 (132772081).
Lc4Cer => 3'-isoLM1. CMP-N-acetylneuraminate + Lc4Cer <=> CMP + 3'-isoLM1 (R06153, EC 2.4.3.6). Catalysed by N-acetyllactosaminide alpha-2,3-sialyltransferase (sialyltransferase 6): ST3GAL3 (132773821); beta-galactoside alpha-2,3-sialyltransferase (sialyltransferase 4C): ST3GAL4 (132782370).
Lc4Cer => IV2Fuc-Lc4Cer. GDP-L-fucose + Lc4Cer <=> GDP + IV2Fuc-Lc4Cer (R06156, EC 2.4.1.69). Catalysed by galactoside 2-L-fucosyltransferase 1/2: FUT2 (132779376).
Lc4Cer => (Gal)3 (Glc)1 (GlcNAc)1 (Cer)1. UDP-D-galactose + Lc4Cer <=> UDP + G00038 (R06169, EC 2.4.1.87). Catalysed by N-acetyllactosaminide 3-alpha-galactosyltransferase: 132763594.
(Gal)3 (Glc)1 (GlcNAc)1 (Cer)1 => Type IB glycolipid. GDP-L-fucose + G00038 <=> GDP + Type IB glycolipid (R06170, EC 2.4.1.69). Catalysed by galactoside 2-L-fucosyltransferase 1/2: FUT2.
Paragloboside => nLc5Cer. UDP-N-acetyl-D-glucosamine + Paragloboside <=> UDP + nLc5Cer (R05975, EC 2.4.1.149). Catalysed by N-acetyllactosaminide beta-1,3-N-acetylglucosaminyltransferase: 132777423, B3GNT2 (132780807); beta-1,3-N-acetylglucosaminyltransferase 3: 132763922; beta-1,3-N-acetylglucosaminyltransferase 4: B3GNT4 (132781651).
nLc5Cer => nLc6Cer. UDP-D-galactose + nLc5Cer <=> UDP + nLc6Cer (R06033, EC 2.4.1.-). Catalysed by beta-1,4-galactosyltransferase 1: B4GALT1; beta-1,4-galactosyltransferase 3: B4GALT3, 132772080, 132777233, 132780308; beta-1,4-galactosyltransferase 4: B4GALT4.
nLc6Cer => nLc7Cer. UDP-N-acetyl-D-glucosamine + nLc6Cer <=> UDP + nLc7Cer (R05974, EC 2.4.1.149). Catalysed by N-acetyllactosaminide beta-1,3-N-acetylglucosaminyltransferase: 132777423, B3GNT2; beta-1,3-N-acetylglucosaminyltransferase 3: 132763922.
nLc6Cer => VI2Fuc-nLc6. GDP-L-fucose + nLc6Cer <=> GDP + VI2Fuc-nLc6 (R06035, EC 2.4.1.69). Catalysed by galactoside 2-L-fucosyltransferase 1/2: FUT2.
VI2Fuc-nLc6 => (Gal)3 (Glc)1 (GlcNAc)2 (LFuc)2 (Cer)1. GDP-L-fucose + VI2Fuc-nLc6 <=> GDP + G00081 (R06076, EC 2.4.1.152, 2.4.1.65). Catalysed by 4-galactosyl-N-acetylglucosaminide 3-alpha-L-fucosyltransferase: FUT9 (132760808); galactoside alpha-1,3-fucosyltransferase 4: FUT4 (132770082); galactoside alpha-1,3-fucosyltransferase 6: 132781752.
(Gal)3 (Glc)1 (GlcNAc)2 (LFuc)2 (Cer)1 => Trifucosyl Lewis y. GDP-L-fucose + G00081 <=> GDP + Trifucosyl Lewis y (R06227, EC 2.4.1.152, 2.4.1.65, 2.4.1.-). Catalysed by 4-galactosyl-N-acetylglucosaminide 3-alpha-L-fucosyltransferase: FUT9; galactoside alpha-1,3-fucosyltransferase 4: FUT4; galactoside alpha-1,3-fucosyltransferase 6: 132781752.
nLc6Cer => VI3NeuAc-nLc6Cer. CMP-N-acetylneuraminate + nLc6Cer <=> CMP + VI3NeuAc-nLc6Cer (R06037, EC 2.4.3.6). Catalysed by N-acetyllactosaminide alpha-2,3-sialyltransferase (sialyltransferase 10): ST3GAL6 (132772039).
nLc6Cer => V3Fuc-nLc6Cer. GDP-L-fucose + nLc6Cer <=> GDP + V3Fuc-nLc6Cer (R06038, EC 2.4.1.152, 2.4.1.65, 2.4.1.-). Catalysed by 4-galactosyl-N-acetylglucosaminide 3-alpha-L-fucosyltransferase: FUT9; galactoside alpha-1,3-fucosyltransferase 4: FUT4; galactoside alpha-1,3-fucosyltransferase 6: 132781752.
V3Fuc-nLc6Cer => V3Fuc,III3Fuc-nLc6Cer. GDP-L-fucose + V3Fuc-nLc6Cer <=> GDP + V3Fuc,III3Fuc-nLc6Cer (R06221, EC 2.4.1.152, 2.4.1.65, 2.4.1.-). Catalysed by 4-galactosyl-N-acetylglucosaminide 3-alpha-L-fucosyltransferase: FUT9; galactoside alpha-1,3-fucosyltransferase 4: FUT4; galactoside alpha-1,3-fucosyltransferase 6: 132781752.
nLc6Cer => (Gal)3 (Glc)1 (GlcNAc)3 (Cer)1. UDP-N-acetyl-D-glucosamine + nLc6Cer <=> UDP + G00077 (R06189, EC 2.4.1.150). Catalysed by N-acetyllactosaminide beta-1,6-N-acetylglucosaminyltransferase: 132774585, 132774586.
nLc6Cer => III3Fuc-nLc6Cer. GDP-L-fucose + nLc6Cer <=> GDP + III3Fuc-nLc6Cer (R06230, EC 2.4.1.152, 2.4.1.65, 2.4.1.-). Catalysed by 4-galactosyl-N-acetylglucosaminide 3-alpha-L-fucosyltransferase: FUT9; galactoside alpha-1,3-fucosyltransferase 4: FUT4; galactoside alpha-1,3-fucosyltransferase 6: 132781752.
Paragloboside => IV3Gala-nLc4-Cer. UDP-D-galactose + Paragloboside <=> UDP + IV3Gala-nLc4-Cer (R05978, EC 2.4.1.87). Catalysed by N-acetyllactosaminide 3-alpha-galactosyltransferase: 132763594.
IV3Gala-nLc4-Cer => Type II B antigen. GDP-L-fucose + IV3Gala-nLc4-Cer <=> GDP + Type II B antigen (R06027, EC 2.4.1.-). Catalysed by galactoside 2-L-fucosyltransferase 1/2: FUT2.
Paragloboside => IV2Fuc-nLc4Cer. GDP-L-fucose + Paragloboside <=> GDP + IV2Fuc-nLc4Cer (R06024, EC 2.4.1.69). Catalysed by galactoside 2-L-fucosyltransferase 1/2: FUT2.
IV2Fuc-nLc4Cer => III3,IV2Fuc-nLc4Cer. GDP-L-fucose + IV2Fuc-nLc4Cer <=> GDP + III3,IV2Fuc-nLc4Cer (R06095, EC 2.4.1.152, 2.4.1.65, 2.4.1.-). Catalysed by 4-galactosyl-N-acetylglucosaminide 3-alpha-L-fucosyltransferase: FUT9; galactoside alpha-1,3-fucosyltransferase 4: FUT4; galactoside alpha-1,3-fucosyltransferase 6: 132781752.
Paragloboside => III3Fuc-nLc4Cer. GDP-L-fucose + Paragloboside <=> GDP + III3Fuc-nLc4Cer (R06025, EC 2.4.1.152, 2.4.1.65, 2.4.1.-). Catalysed by 4-galactosyl-N-acetylglucosaminide 3-alpha-L-fucosyltransferase: FUT9; galactoside alpha-1,3-fucosyltransferase 4: FUT4; galactoside alpha-1,3-fucosyltransferase 6: 132781752.
Paragloboside => Sialyl-3-paragloboside. CMP-N-acetylneuraminate + Paragloboside <=> CMP + Sialyl-3-paragloboside (R06026, EC 2.4.3.6). Catalysed by N-acetyllactosaminide alpha-2,3-sialyltransferase (sialyltransferase 10): ST3GAL6.
Sialyl-3-paragloboside => 3',8'-LD1. CMP-N-acetylneuraminate + Sialyl-3-paragloboside <=> CMP + 3',8'-LD1 (R06032, EC 2.4.3.8). Catalysed by alpha-N-acetylneuraminate alpha-2,8-sialyltransferase (sialyltransferase 8A): ST8SIA1 (132775711).
Sialyl-3-paragloboside => IV3NeuAc,III3Fuc-nLc4Cer. GDP-L-fucose + Sialyl-3-paragloboside <=> GDP + IV3NeuAc,III3Fuc-nLc4Cer (R06075, EC 2.4.1.65, 2.4.1.-). Catalysed by galactoside alpha-1,3-fucosyltransferase 4: FUT4; galactoside alpha-1,3-fucosyltransferase 6: 132781752; galactoside alpha-1,3-fucosyltransferase 7: FUT7 (132763852).
Sialyl-3-paragloboside => IV4GalNAcb-SPG ganglioside. Sialyl-3-paragloboside + UDP-N-acetyl-D-galactosamine <=> IV4GalNAcb-SPG ganglioside + UDP (R13169, EC 2.4.1.165). Catalysed by beta-1,4-N-acetylgalactosaminyltransferase 2: B4GALNT2 (132779617).
Paragloboside => IV4Gala-nLc4-Cer. UDP-D-galactose + Paragloboside <=> UDP + IV4Gala-nLc4-Cer (R11375, EC 2.4.1.228). Catalysed by lactosylceramide 4-alpha-galactosyltransferase: 132775424, 132775425.
Paragloboside => PX2. UDP-N-acetyl-D-galactosamine + Paragloboside <=> UDP + PX2 (R11378, EC 2.4.1.79). Catalysed by galactosylgalactosylglucosylceramide beta-D-acetylgalactosaminyltransferase: B3GALNT1 (132770546).
Gal-TypeIIA glycolipid => Type IIIH glycolipid. GDP-L-fucose + Gal-TypeIIA glycolipid <=> GDP + Type IIIH glycolipid (R06031, EC 2.4.1.69). Catalysed by galactoside 2-L-fucosyltransferase 1/2: FUT2.
nLc8Cer => (Gal)4 (Glc)1 (GlcNAc)3 (LFuc)1 (Cer)1. GDP-L-fucose + nLc8Cer <=> GDP + G00084 (R06039, EC 2.4.1.152, 2.4.1.65, 2.4.1.-). Catalysed by 4-galactosyl-N-acetylglucosaminide 3-alpha-L-fucosyltransferase: FUT9; galactoside alpha-1,3-fucosyltransferase 4: FUT4; galactoside alpha-1,3-fucosyltransferase 6: 132781752.
(Gal)4 (Glc)1 (GlcNAc)3 (LFuc)1 (Cer)1 => (Gal)4 (Glc)1 (GlcNAc)3 (LFuc)2 (Cer)1. GDP-L-fucose + G00084 <=> GDP + G00085 (R06222, EC 2.4.1.152, 2.4.1.65, 2.4.1.-). Catalysed by 4-galactosyl-N-acetylglucosaminide 3-alpha-L-fucosyltransferase: FUT9; galactoside alpha-1,3-fucosyltransferase 4: FUT4; galactoside alpha-1,3-fucosyltransferase 6: 132781752.
(Gal)4 (Glc)1 (GlcNAc)3 (LFuc)2 (Cer)1 => (Gal)4 (Glc)1 (GlcNAc)3 (LFuc)3 (Cer)1. GDP-L-fucose + G00085 <=> GDP + G00086 (R06224, EC 2.4.1.152, 2.4.1.65, 2.4.1.-). Catalysed by 4-galactosyl-N-acetylglucosaminide 3-alpha-L-fucosyltransferase: FUT9; galactoside alpha-1,3-fucosyltransferase 4: FUT4; galactoside alpha-1,3-fucosyltransferase 6: 132781752.
(Gal)4 (GalNAc)1 (Glc)1 (GlcNAc)2 (LFuc)1 (Cer)1 => (Gal)4 (GalNAc)1 (Glc)1 (GlcNAc)2 (LFuc)2 (Cer)1. GDP-L-fucose + G00073 <=> GDP + G00074 (R06041, EC 2.4.1.69). Catalysed by galactoside 2-L-fucosyltransferase 1/2: FUT2.
GDP-L-fucose + iso-nLc8Cer <=> GDP + Monofucosyllactoisooctaosylceramide (R06085, EC 2.4.1.69). Catalysed by galactoside 2-L-fucosyltransferase 1/2: FUT2.
GDP-L-fucose + Monofucosyllactoisooctaosylceramide <=> GDP + G00079 (R06086, EC 2.4.1.69). Catalysed by galactoside 2-L-fucosyltransferase 1/2: FUT2.
GDP-L-fucose + iso-nLc8Cer <=> GDP + Monofucosyllactoisooctaosylceramide (R06089, EC 2.4.1.69). Catalysed by galactoside 2-L-fucosyltransferase 1/2: FUT2.
GDP-L-fucose + Monofucosyllactoisooctaosylceramide <=> GDP + G00079 (R06090, EC 2.4.1.69). Catalysed by galactoside 2-L-fucosyltransferase 1/2: FUT2.

Modules complete in this genome
Glycosphingolipid biosynthesis, lacto-series, LacCer => Lc4Cer (M00070)
Glycosphingolipid biosynthesis, neolacto-series, LacCer => nLc4Cer (M00071)
